A KEGG organism pathway
Organism: Niallia circulans (Prokaryotes > Bacteria > Bacilli > Niallia)
The steps and any description are KEGG's general ones. This genome's genes are matched to them by orthology.

## Reaction sequence 1 (genes listed for only part of it)
1. D-Fructose 6-phosphate <=> D-Mannose 6-phosphate. D-Mannose 6-phosphate <=> D-Fructose 6-phosphate (R00772, EC 5.3.1.8). Catalysed by mannose-6-phosphate isomerase: C2I06_06650.
2. D-Mannose 6-phosphate <=> D-Mannose 1-phosphate. Reaction R01818. No gene is listed for this step.
3. D-Mannose 1-phosphate => GDP-mannose. GTP + D-Mannose 1-phosphate <=> Diphosphate + GDP-mannose (R00885, EC 2.7.7.13). Catalysed by mannose-1-phosphate guanylyltransferase: C2I06_16060.

## Further reactions
* GDP-mannose => GDP-4-dehydro-6-deoxy-D-mannose. GDP-mannose <=> GDP-4-dehydro-6-deoxy-D-mannose + H2O (R00888, EC 4.2.1.47). Catalysed by GDPmannose 4,6-dehydratase: gmd (C2I06_16125).
* D-Fructose => D-Fructose 6-phosphate. ATP + D-Fructose <=> ADP + D-Fructose 6-phosphate (R00760, EC 2.7.1.4). Catalysed by fructokinase: C2I06_20765, C2I06_12925, C2I06_01390.
* D-Fructose 6-phosphate => D-Fructose 1,6-bisphosphate. ATP + D-Fructose 6-phosphate <=> ADP + D-Fructose 1,6-bisphosphate (R00756, EC 2.7.1.11). Catalysed by 6-phosphofructokinase 1: C2I06_13650, C2I06_13700, pfkA (C2I06_11530).
* D-Fructose 1,6-bisphosphate => D-Fructose 6-phosphate. D-Fructose 1,6-bisphosphate + H2O <=> D-Fructose 6-phosphate + Orthophosphate (R00762, EC 3.1.3.11). Catalysed by fructose-1,6-bisphosphatase III: C2I06_10440.
* D-Fructose 1,6-bisphosphate <=> D-Glyceraldehyde 3-phosphate. D-Fructose 1,6-bisphosphate <=> Glycerone phosphate + D-Glyceraldehyde 3-phosphate (R01068, EC 4.1.2.13). Catalysed by fructose-bisphosphate aldolase, class I: C2I06_01545; fructose-bisphosphate aldolase, class II: fba (C2I06_16900), C2I06_14510, C2I06_14515, C2I06_14940.
* D-Glyceraldehyde 3-phosphate <=> Glycerone phosphate (R01015, EC 5.3.1.1). Catalysed by triosephosphate isomerase (TIM): C2I06_13340.
* D-Fructose 1-phosphate <=> Glycerone phosphate + D-Glyceraldehyde (R02568, EC 4.1.2.13). Catalysed by fructose-bisphosphate aldolase, class I: C2I06_01545; fructose-bisphosphate aldolase, class II: fba, C2I06_14510, C2I06_14515, C2I06_14940.
* D-Fructose 1-phosphate => D-Fructose 1,6-bisphosphate. ATP + D-Fructose 1-phosphate <=> ADP + D-Fructose 1,6-bisphosphate (R13203, EC 2.7.1.56). Catalysed by 1-phosphofructokinase: pfkB (C2I06_06890).
* D-Fructose => D-Fructose 1-phosphate. Protein N(pi)-phospho-L-histidine + D-Fructose <=> Protein histidine + D-Fructose 1-phosphate (R03232, EC 2.7.1.202). Catalysed by fructose PTS system EIIA component: C2I06_14530; fructose PTS system EIIB component: C2I06_14525; fructose PTS system EIIBC or EIIC component: C2I06_06885, C2I06_14520.
* D-Mannose => D-Mannose 6-phosphate. Protein N(pi)-phospho-L-histidine + D-Mannose <=> Protein histidine + D-Mannose 6-phosphate (R02630, EC 2.7.1.191). Catalysed by mannose PTS system EIIA component: C2I06_15405; mannose PTS system EIIAB component: C2I06_21310; mannose PTS system EIIC component: C2I06_15495, C2I06_21315, C2I06_04305; mannose PTS system EIID component: C2I06_21320, C2I06_04310.
* Fructan => D-Fructose. Fructan(n+1) + H2O <=> D-Fructose + Fructan(n) (R00879, EC 3.2.1.80). Catalysed by fructan beta-fructosidase: C2I06_01385, C2I06_01395.
* L-Rhamnose <=> L-Rhamnulose (R02437, EC 5.3.1.14). Catalysed by L-rhamnose isomerase: rhaA (C2I06_01000).
* L-Rhamnulose => L-Rhamnulose 1-phosphate. ATP + L-Rhamnulose <=> ADP + L-Rhamnulose 1-phosphate (R03014, EC 2.7.1.5). Catalysed by rhamnulokinase: rhaB (C2I06_00995).
* L-Rhamnulose 1-phosphate => (S)-Lactaldehyde + Glycerone phosphate. L-Rhamnulose 1-phosphate <=> Glycerone phosphate + (S)-Lactaldehyde (R02263, EC 4.1.2.19). Catalysed by rhamnulose-1-phosphate aldolase: rhaD (C2I06_01040).
* D-Sorbitol <=> D-Fructose. D-Sorbitol + NAD+ <=> D-Fructose + NADH + H+ (R00875, EC 1.1.1.14). Catalysed by L-iditol 2-dehydrogenase: C2I06_13660, C2I06_13665, C2I06_13275.
* alpha-D-Glucose <=> D-Fructose (R00878, EC 5.3.1.5). Catalysed by xylose isomerase: xylA (C2I06_11295).
* D-Sorbitol => Sorbitol 6-phosphate. Protein N(pi)-phospho-L-histidine + D-Sorbitol <=> Protein histidine + Sorbitol 6-phosphate (R05820, EC 2.7.1.198). Catalysed by glucitol/sorbitol PTS system EIIA component: C2I06_00580; glucitol/sorbitol PTS system EIIB component: C2I06_00575; glucitol/sorbitol PTS system EIIC component: srlA (C2I06_00570).
* Sorbitol 6-phosphate <=> D-Fructose 6-phosphate. Sorbitol 6-phosphate + NAD+ <=> D-Fructose 6-phosphate + NADH + H+ (R07133, EC 1.1.1.140). Catalysed by sorbitol-6-phosphate 2-dehydrogenase: C2I06_00555.
* D-Sorbitol => alpha-D-Glucose. D-Sorbitol + Oxygen <=> alpha-D-Glucose + Hydrogen peroxide (R11620, EC 1.1.3.41). Catalysed by alditol oxidase: C2I06_21335.
* D-Allose 6-phosphate <=> D-Allulose 6-phosphate (R09030, EC 5.3.1.6). Catalysed by ribose 5-phosphate isomerase B: rpiB (C2I06_13655), rpiB (C2I06_13705).
* D-Mannitol 1-phosphate <=> D-Fructose 6-phosphate. D-Mannitol 1-phosphate + NAD+ <=> D-Fructose 6-phosphate + NADH + H+ (R00758, EC 1.1.1.17). Catalysed by mannitol-1-phosphate 5-dehydrogenase: C2I06_20710.
* Mannitol => D-Mannitol 1-phosphate. Protein N(pi)-phospho-L-histidine + Mannitol <=> Protein histidine + D-Mannitol 1-phosphate (R02704, EC 2.7.1.197). Catalysed by mannitol PTS system EIIA component: C2I06_20705; mannitol PTS system EIICBA or EIICB component: C2I06_20695.

The pathway described above: Fructose and mannose metabolism - Niallia circulans
KEGG pathway bcir00051
Class: Metabolism > Carbohydrate metabolism
